AGORA2 Eubacterium desmolans ATCC 43058: Glycerophospholipid metabolism (part 1 of 2)
Organism: Eubacterium desmolans ATCC 43058
155 reactions and 17 genes.

- S-Adenosyl-L-homocysteine + Water → Adenine + S-Ribosyl-L-homocysteine in the cytosol. S-adenosylhomocysteine nucleosidase (EC 3.2.2.9), no gene assigned.
- 14-methyl-hexa-decanoyl-ACP + Coenzyme A ⇌ acyl carrier protein + fa12coa,Anteiso-C17:0 CoA Anteisoheptadecanoyl-CoA in the cytosol. 14-methyl-hexa-decanoyl-ACP[acyl-carrier-protein] transferase (EC 2.3.1.180), encoded by g.241166.CDS.2289.
- 2-methylbutanoyl-CoA(4-) + acyl carrier protein ⇌ 2-methylbutanoyl-ACP,2-methylbutyryl-ACP + Coenzyme A in the cytosol. 2-methylbutanoyl-CoA[acyl-carrier-protein] transferase (EC 2.3.1.180), encoded by g.241166.CDS.2289.
- 12-methyl-tetra-decanoyl-ACP + Coenzyme A ⇌ acyl carrier protein + fa4coa,Anteiso-C15:0 CoA Anteisopentadecanoyl-CoA in the cytosol. 12-methyl-tetra-decanoyl-ACP[acyl-carrier-protein] transferase (EC 2.3.1.180), encoded by g.241166.CDS.2289.
- acyl carrier protein + isobutyryl-CoA(4-) ⇌ 2-methylpropionyl-ACP,isobutyryl-ACP + Coenzyme A in the cytosol. 2-methylpropionyl-CoA[acyl-carrier-protein] transferase (EC 2.3.1.180), encoded by g.241166.CDS.2289.
- 14-methyl-pentadecanoyl-ACP + Coenzyme A ⇌ acyl carrier protein + fa6coa,Iso-C16:0 CoA Isohexadecanoyl-CoA in the cytosol. 14-methyl-pentadecanoyl-ACP[acyl-carrier-protein] transferase (EC 2.3.1.180), encoded by g.241166.CDS.2289.
- 15-methyl-hexa-decanoyl-ACP + Coenzyme A ⇌ acyl carrier protein + fa11coa, Iso-C17:0 CoA Isoheptadecanoyl-CoA in the cytosol. 15-methyl-hexa-decanoyl-ACP[acyl-carrier-protein] transferase (EC 2.3.1.180), encoded by g.241166.CDS.2289.
- 13-methyl-tetra-decanoyl-ACP + Coenzyme A ⇌ acyl carrier protein + fa3coa,Iso-C15:0 CoA Isopentadecanoyl-CoA in the cytosol. 13-methyl-tetra-decanoyl-ACP[acyl-carrier-protein] transferase (EC 2.3.1.180), encoded by g.241166.CDS.2289.
- 12-methyl-tridecanoyl-ACP + Coenzyme A ⇌ acyl carrier protein + fa1coa,Iso-C14:0 CoA Isotetradecanoyl-CoA in the cytosol. 12-methyl-tridecanoyl-ACP[acyl-carrier-protein] transferase (EC 2.3.1.180), encoded by g.241166.CDS.2289.
- acyl carrier protein + Isovaleryl-CoA ⇌ 3-methylbutanoyl-ACP,isovaleryl-ACP + Coenzyme A in the cytosol. 3-methylbutanoyl-CoA[acyl-carrier-protein] transferase (EC 2.3.1.180), encoded by g.241166.CDS.2289.
- Coenzyme A + Palmitoyl-ACP (n-C16:0ACP) ⇌ acyl carrier protein + Palmitoyl-CoA (n-C16:0CoA) in the cytosol. hexadecanoyl-ACP[acyl-carrier-protein] transferase (EC 2.3.1.180), encoded by g.241166.CDS.2289.
- Coenzyme A + Octadecanoyl-ACP (n-C18:0ACP) ⇌ acyl carrier protein + Stearoyl-CoA (n-C18:0CoA) in the cytosol. stearyl-ACP[acyl-carrier-protein] transferase (EC 2.3.1.180), encoded by g.241166.CDS.2289.
- Coenzyme A + Myristoyl-ACP (n-C14:0ACP) ⇌ acyl carrier protein + Tetradecanoyl-CoA (n-C14:0CoA) in the cytosol. tetradecanoyl-ACP[acyl-carrier-protein] transferase (EC 2.3.1.180), encoded by g.241166.CDS.2289.
- 1-tetradecanoyl-sn-glycerol 3-phosphate + Tetradecanoyl-CoA (n-C14:0CoA) → Coenzyme A + 1,2-ditetradecanoyl-sn-glycerol 3-phosphate in the cytosol. myristoyl-1-acylglycerol-3-phosphate O-acyltransferase (EC 2.3.1.51), encoded by g.241166.CDS.1386.
- CTP + proton + 1,2-ditetradecanoyl-sn-glycerol 3-phosphate → CDP-1,2-ditetradecanoylglycerol + Diphosphate in the cytosol. CDP-diacylglycerol synthetase (n-C14:0) (EC 2.7.7.41), encoded by g.241166.CDS.1559.
- CDP-1,2-ditetradecanoylglycerol + Glycerol 3-phosphate → CMP + proton + Phosphatidylglycerophosphate (ditetradecanoyl, n-C14:0) in the cytosol. Phosphatidylglycerol synthase (n-C14:0) (EC 2.7.8.5), encoded by g.241166.CDS.24.
- 1-octadecanoyl-sn-glycerol 3-phosphate + Stearoyl-CoA (n-C18:0CoA) → Coenzyme A + 1,2-dioctadecanoyl-sn-glycerol 3-phosphate in the cytosol. stearoyl-1-acylglycerol-3-phosphate O-acyltransferase (EC 2.3.1.51), encoded by g.241166.CDS.1386.
- CTP + proton + 1,2-dioctadecanoyl-sn-glycerol 3-phosphate → CDP-1,2-dioctadecanoylglycerol + Diphosphate in the cytosol. CDP-diacylglycerol synthetase (n-C18:0) (EC 2.7.7.41), encoded by g.241166.CDS.1559.
- CDP-1,2-dioctadecanoylglycerol + Glycerol 3-phosphate → CMP + proton + Phosphatidylglycerophosphate (dioctadecanoyl, n-C18:0) in the cytosol. Phosphatidylglycerol synthase (n-C18:0) (EC 2.7.8.5), encoded by g.241166.CDS.24.
- Water + Phosphatidylglycerophosphate (dioctadecanoyl, n-C18:0) → Phosphatidylglycerol (dioctadecanoyl, n-C18:0) + hydrogenphosphate in the cytosol. phosphatidylglycerol phosphate phosphatase (n-C18:0) (EC 3.1.3.27), no gene assigned.
- 2 Phosphatidylglycerol (dioctadecanoyl, n-C18:0) ⇌ cardiolipin (tetraoctadecanoyl, n-C18:0) + Glycerol in the cytosol. stearoyl-cardiolipin synthase (EC 2.7.8.-), encoded by g.241166.CDS.1455.
- 2 Phosphatidylglycerol (ditetradecanoyl, n-C14:0) ⇌ cardiolipin (tetratetradecanoyl, n-C14:0) + Glycerol in the cytosol. myristoyl-cardiolipin synthase (EC 2.7.8.-), encoded by g.241166.CDS.1455.
- 2 Phosphatidylglycerol (dihexadecanoyl, n-C16:0) ⇌ cardiolipin (tetrahexadecanoyl, n-C16:0) + Glycerol in the cytosol. palmitoyl-cardiolipin synthase (EC 2.7.8.-), encoded by g.241166.CDS.1455.
- 2 Phosphatidylglycerol (12-methyl-tetradecanoyl, anteiso-C15) ⇌ cardiolipin (12-methyl-tetradecanoyl, anteiso-C15) + Glycerol in the cytosol. anteisopentadecanoyl-cardiolipin synthase (EC 2.7.8.-), encoded by g.241166.CDS.1455.
- 2 Phosphatidylglycerol (14-methyl-hexadecanoyl, anteiso-C17) ⇌ cardiolipin (14-methyl-hexadecanoyl, anteiso-C17) + Glycerol in the cytosol. anteisoheptadecanoyl-cardiolipin synthase (EC 2.7.8.-), encoded by g.241166.CDS.1455.
- 2 Phosphatidylglycerol (12-methyltridecanoyl, iso-C14) ⇌ cardiolipin (12-methyl-tridecanoyl, iso-C14) + Glycerol in the cytosol. isotetradecanoyl-cardiolipin synthase (EC 2.7.8.-), encoded by g.241166.CDS.1455.
- 2 Phosphatidylglycerol (13-methyltetradecanoyl, iso-C15) ⇌ cardiolipin (13-methyl-tetradecanoyl, iso-C15) + Glycerol in the cytosol. isopentadecanoyl-cardiolipin synthase (EC 2.7.8.-), encoded by g.241166.CDS.1455.
- 2 Phosphatidylglycerol (14-methylpentadecanoyl, iso-C16) ⇌ cardiolipin (14-methyl-pentadecanoyl, iso-C16) + Glycerol in the cytosol. isohexadecanoyl-cardiolipin synthase (EC 2.7.8.-), encoded by g.241166.CDS.1455.
- 2 Phosphatidylglycerol (15-methyl-hexadecanoyl, iso-C17) ⇌ cardiolipin (15-methyl-hexadecanoyl, iso-C17) + Glycerol in the cytosol. isoheptadecanoyl-cardiolipin synthase (EC 2.7.8.-), encoded by g.241166.CDS.1455.
- ATP + Glycerol → ADP + Glycerol 3-phosphate + proton in the cytosol. Glycerol Kinase (EC 2.7.1.30), encoded by g.241166.CDS.2128 or g.241166.CDS.729.
- Dodecanoyl-ACP (n-C12:0ACP) + Glycerol 3-phosphate → 1-acyl-sn-glycerol 3-phosphate(2-) + acyl carrier protein in the cytosol. glycerol-3-phosphate acyltransferase (C12:0) (EC 2.3.1.15), encoded by g.241166.CDS.521 and g.241166.CDS.42.
- 1-acyl-sn-glycerol 3-phosphate(2-) + Dodecanoyl-ACP (n-C12:0ACP) → acyl carrier protein + 1,2-didodecanoyl-sn-glycerol 3-phosphate in the cytosol. 1-tetradecanoyl-sn-glycerol 3-phosphate O-acyltransferase (n-C12:0) (EC 2.3.1.51), encoded by g.241166.CDS.1386.
- CTP + proton + 1,2-didodecanoyl-sn-glycerol 3-phosphate → CDP-1,2-didodecanoylglycerol + Diphosphate in the cytosol. CDP-diacylglycerol synthetase (n-C12:0) (EC 2.7.7.41), encoded by g.241166.CDS.1559.
- CDP-1,2-didodecanoylglycerol + Glycerol 3-phosphate → CMP + proton + Phosphatidylglycerophosphate (didodecanoyl, n-C12:0) in the cytosol. Phosphatidylglycerol synthase (n-C12:0) (EC 2.7.8.5), encoded by g.241166.CDS.24.
- 1-acyl-sn-glycerol 3-phosphate(2-) + Water → laurate + Glycerol 3-phosphate + proton in the cytosol. Lysophospholipase L1 (2-acylglycerophosphotidate, n-C12:0) (EC 3.1.1.5), encoded by g.241166.CDS.1120.
- Glycerol 3-phosphate + Myristoyl-ACP (n-C14:0ACP) → 1-tetradecanoyl-sn-glycerol 3-phosphate + acyl carrier protein in the cytosol. glycerol-3-phosphate acyltransferase (C14:0) (EC 2.3.1.15), encoded by g.241166.CDS.521 and g.241166.CDS.42.
- 1-tetradecanoyl-sn-glycerol 3-phosphate + Myristoyl-ACP (n-C14:0ACP) → acyl carrier protein + 1,2-ditetradecanoyl-sn-glycerol 3-phosphate in the cytosol. 1-tetradecanoyl-sn-glycerol 3-phosphate O-acyltransferase (n-C14:0) (EC 2.3.1.51), encoded by g.241166.CDS.1386.
- 1-tetradecanoyl-sn-glycerol 3-phosphate + Water → Glycerol 3-phosphate + proton + tetradecanoate (n-C14:0) in the cytosol. Lysophospholipase L1 (2-acylglycerophosphotidate, n-C14:0) (EC 3.1.1.5), encoded by g.241166.CDS.1120.
- Glycerol 3-phosphate + cis-tetradec-7-enoyl-[acyl-carrier protein] (n-C14:1) → 1-tetradec-7-enoyl-sn-glycerol 3-phosphate + acyl carrier protein in the cytosol. glycerol-3-phosphate acyltransferase (C14:1) (EC 2.3.1.15), encoded by g.241166.CDS.521 and g.241166.CDS.42.
- 1-tetradec-7-enoyl-sn-glycerol 3-phosphate + cis-tetradec-7-enoyl-[acyl-carrier protein] (n-C14:1) → acyl carrier protein + 1,2-ditetradec-7-enoyl-sn-glycerol 3-phosphate in the cytosol. 1-tetradec-7-enoyl-sn-glycerol 3-phosphate O-acyltransferase (n-C14:1) (EC 2.3.1.51), encoded by g.241166.CDS.1386.
- CTP + proton + 1,2-ditetradec-7-enoyl-sn-glycerol 3-phosphate → CDP-1,2-ditetradec-7-enoylglycerol + Diphosphate in the cytosol. CDP-diacylglycerol synthetase (n-C14:1) (EC 2.7.7.41), encoded by g.241166.CDS.1559.
- CDP-1,2-ditetradec-7-enoylglycerol + Glycerol 3-phosphate → CMP + proton + Phosphatidylglycerophosphate (ditetradec-7-enoyl, n-C14:1) in the cytosol. Phosphatidylglycerol synthase (n-C14:1) (EC 2.7.8.5), encoded by g.241166.CDS.24.
- 1-tetradec-7-enoyl-sn-glycerol 3-phosphate + Water → Glycerol 3-phosphate + proton + tetradecenoate (n-C14:1) in the cytosol. Lysophospholipase L1 (2-acylglycerophosphotidate, n-C14:1) (EC 3.1.1.5), encoded by g.241166.CDS.1120.
- Glycerol 3-phosphate + Palmitoyl-ACP (n-C16:0ACP) → 1-hexadecanoyl-sn-glycerol 3-phosphate + acyl carrier protein in the cytosol. glycerol-3-phosphate acyltransferase (C16:0) (EC 2.3.1.15), encoded by g.241166.CDS.521 and g.241166.CDS.42.
- 1-hexadecanoyl-sn-glycerol 3-phosphate + Palmitoyl-CoA (n-C16:0CoA) → Coenzyme A + 1,2-dihexadecanoyl-sn-glycerol 3-phosphate in the cytosol. palmitoyl-1-acylglycerol-3-phosphate O-acyltransferase (EC 2.3.1.51), encoded by g.241166.CDS.1386.
- CTP + proton + 1,2-dihexadecanoyl-sn-glycerol 3-phosphate → CDP-1,2-dihexadecanoylglycerol + Diphosphate in the cytosol. CDP-diacylglycerol synthetase (n-C16:0) (EC 2.7.7.41), encoded by g.241166.CDS.1559.
- CDP-1,2-dihexadecanoylglycerol + Glycerol 3-phosphate → CMP + proton + Phosphatidylglycerophosphate (dihexadecanoyl, n-C16:0) in the cytosol. Phosphatidylglycerol synthase (n-C16:0) (EC 2.7.8.5), encoded by g.241166.CDS.24.
- 1-hexadecanoyl-sn-glycerol 3-phosphate + Palmitoyl-ACP (n-C16:0ACP) → acyl carrier protein + 1,2-dihexadecanoyl-sn-glycerol 3-phosphate in the cytosol. 1-hexadecanoyl-sn-glycerol 3-phosphate O-acyltransferase (n-C16:0) (EC 2.3.1.51), encoded by g.241166.CDS.1386.
- 1-hexadecanoyl-sn-glycerol 3-phosphate + Water → Glycerol 3-phosphate + proton + Hexadecanoate (n-C16:0) in the cytosol. Lysophospholipase L1 (2-acylglycerophosphotidate, n-C16:0) (EC 3.1.1.5), encoded by g.241166.CDS.1120.
- Glycerol 3-phosphate + cis-hexadec-9-enoyl-[acyl-carrier protein] (n-C16:1) → 1-hexadec-9-enoyl-sn-glycerol 3-phosphate + acyl carrier protein in the cytosol. glycerol-3-phosphate acyltransferase (C16:1) (EC 2.3.1.15), encoded by g.241166.CDS.521 and g.241166.CDS.42.
- 1-hexadec-9-enoyl-sn-glycerol 3-phosphate + cis-hexadec-9-enoyl-[acyl-carrier protein] (n-C16:1) → acyl carrier protein + 1,2-dihexadec-9-enoyl-sn-glycerol 3-phosphate in the cytosol. 1-hexadec-7-enoyl-sn-glycerol 3-phosphate O-acyltransferase (n-C16:1) (EC 2.3.1.51), encoded by g.241166.CDS.1386.
- CTP + proton + 1,2-dihexadec-9-enoyl-sn-glycerol 3-phosphate → CDP-1,2-dihexadec-9-enoylglycerol + Diphosphate in the cytosol. CDP-diacylglycerol synthetase (n-C16:1) (EC 2.7.7.41), encoded by g.241166.CDS.1559.
- CDP-1,2-dihexadec-9-enoylglycerol + Glycerol 3-phosphate → CMP + proton + Phosphatidylglycerophosphate (dihexadec-9-enoyl, n-C16:1) in the cytosol. Phosphatidylglycerol synthase (n-C16:1) (EC 2.7.8.5), encoded by g.241166.CDS.24.
- 1-hexadec-9-enoyl-sn-glycerol 3-phosphate + Water → Glycerol 3-phosphate + proton + Hexadecenoate (n-C16:1) in the cytosol. Lysophospholipase L1 (2-acylglycerophosphotidate, n-C16:1) (EC 3.1.1.5), encoded by g.241166.CDS.1120.
- Glycerol 3-phosphate + Octadecanoyl-ACP (n-C18:0ACP) → 1-octadecanoyl-sn-glycerol 3-phosphate + acyl carrier protein in the cytosol. glycerol-3-phosphate acyltransferase (C18:0) (EC 2.3.1.15), encoded by g.241166.CDS.521 and g.241166.CDS.42.
- 1-octadecanoyl-sn-glycerol 3-phosphate + Octadecanoyl-ACP (n-C18:0ACP) → acyl carrier protein + 1,2-dioctadecanoyl-sn-glycerol 3-phosphate in the cytosol. 1-octadecanoyl-sn-glycerol 3-phosphate O-acyltransferase (n-C18:0) (EC 2.3.1.51), encoded by g.241166.CDS.1386.
- Water + 1,2-dioctadecanoyl-sn-glycerol 3-phosphate → 1,2-Diacyl-sn-glycerol (dioctadecanoyl, n-C18:0) + hydrogenphosphate in the cytosol. Phosphatidate phosphatase (n-C18:0) (EC 3.1.3.4), no gene assigned.
- 1,2-Diacyl-sn-glycerol (dioctadecanoyl, n-C18:0) + ATP → ADP + proton + 1,2-dioctadecanoyl-sn-glycerol 3-phosphate in the cytosol. diacylglycerol kinase (n-C18:0) (EC 2.7.1.107), encoded by g.241166.CDS.1046.
- 1-octadecanoyl-sn-glycerol 3-phosphate + Water → Glycerol 3-phosphate + proton + octadecanoate (n-C18:0) in the cytosol. Lysophospholipase L1 (2-acylglycerophosphotidate, n-C18:0) (EC 3.1.1.5), encoded by g.241166.CDS.1120.
- Glycerol 3-phosphate + cis-octadec-11-enoyl-[acyl-carrier protein] (n-C18:1) → 1-octadec-11-enoyl-sn-glycerol 3-phosphate + acyl carrier protein in the cytosol. glycerol-3-phosphate acyltransferase (C18:1) (EC 2.3.1.15), encoded by g.241166.CDS.521 and g.241166.CDS.42.
- 1-octadec-11-enoyl-sn-glycerol 3-phosphate + cis-octadec-11-enoyl-[acyl-carrier protein] (n-C18:1) → acyl carrier protein + 1,2-dioctadec-11-enoyl-sn-glycerol 3-phosphate in the cytosol. 1-octadec-7-enoyl-sn-glycerol 3-phosphate O-acyltransferase (n-C18:1) (EC 2.3.1.51), encoded by g.241166.CDS.1386.
- CTP + proton + 1,2-dioctadec-11-enoyl-sn-glycerol 3-phosphate → CDP-1,2-dioctadec-11-enoylglycerol + Diphosphate in the cytosol. CDP-diacylglycerol synthetase (n-C18:1) (EC 2.7.7.41), encoded by g.241166.CDS.1559.
- CDP-1,2-dioctadec-11-enoylglycerol + Glycerol 3-phosphate → CMP + proton + Phosphatidylglycerophosphate (dioctadec-11-enoyl, n-C18:1) in the cytosol. Phosphatidylglycerol synthase (n-C18:1) (EC 2.7.8.5), encoded by g.241166.CDS.24.
- 1-octadec-11-enoyl-sn-glycerol 3-phosphate + Water → Glycerol 3-phosphate + proton + octadecenoate (n-C18:1) in the cytosol. Lysophospholipase L1 (2-acylglycerophosphotidate, n-C18:1) (EC 3.1.1.5), encoded by g.241166.CDS.1120.
- fa4coa,Anteiso-C15:0 CoA Anteisopentadecanoyl-CoA + Glycerol 3-phosphate + proton → 1-anteisopentadecanoyl-sn-glycerol 3-phosphate (12-methyl-tetradecanoyl, anteiso-C15) + Coenzyme A in the cytosol. anteisopentadecanoyl-glycerol-3-phosphate O-acyltransferase (EC 2.3.1.15), encoded by g.241166.CDS.42 and g.241166.CDS.521.
- 1-anteisopentadecanoyl-sn-glycerol 3-phosphate (12-methyl-tetradecanoyl, anteiso-C15) + fa4coa,Anteiso-C15:0 CoA Anteisopentadecanoyl-CoA → Coenzyme A + proton + 1,2-dianteisopentadecanoyl-sn-glycerol 3-phosphate (12-methyl-tetradecanoyl, anteiso-C15) in the cytosol. anteisopentadecanoyl-1-acylglycerol-3-phosphate O-acyltransferase (EC 2.3.1.51), encoded by g.241166.CDS.1386.
- CTP + proton + 1,2-dianteisopentadecanoyl-sn-glycerol 3-phosphate (12-methyl-tetradecanoyl, anteiso-C15) → CDP-1,2-dianteisopentadecanoylglycerol (12-methyl-tetradecanoyl, anteiso-C15) + Diphosphate in the cytosol. anteisopentadecanoyl-phosphatidate cytidylyltransferase (EC 2.7.7.41), encoded by g.241166.CDS.1559.
- CDP-1,2-dianteisopentadecanoylglycerol (12-methyl-tetradecanoyl, anteiso-C15) + Glycerol 3-phosphate → CMP + proton + Phosphatidylglycerophosphate (12-methyl-tetradecanoyl, anteiso-C15) in the cytosol. anteisopentadecanoyl-CDPdiacylglycerolsn-glycerol-3-phosphate 3-phosphatidyltransferase (EC 2.7.8.5), encoded by g.241166.CDS.24.
- fa12coa,Anteiso-C17:0 CoA Anteisoheptadecanoyl-CoA + Glycerol 3-phosphate → 1-anteisoheptadecanoyl-sn-glycerol 3-phosphate (14-methyl-hexadecanoyl, anteiso-C17) + Coenzyme A in the cytosol. anteisoheptadecanoyl-glycerol-3-phosphate O-acyltransferase (EC 2.3.1.15), encoded by g.241166.CDS.42 and g.241166.CDS.521.
- 1-anteisoheptadecanoyl-sn-glycerol 3-phosphate (14-methyl-hexadecanoyl, anteiso-C17) + fa12coa,Anteiso-C17:0 CoA Anteisoheptadecanoyl-CoA → Coenzyme A + 1,2-dianteisoheptadecanoyl-sn-glycerol 3-phosphate (14-methyl-hexadecanoyl, anteiso-C17) in the cytosol. anteisoheptadecanoyl-1-acylglycerol-3-phosphate O-acyltransferase (EC 2.3.1.51), encoded by g.241166.CDS.1386.
- CTP + proton + 1,2-dianteisoheptadecanoyl-sn-glycerol 3-phosphate (14-methyl-hexadecanoyl, anteiso-C17) → CDP-1,2-dianteisoheptadecanoylglycerol (14-methyl-hexadecanoyl, anteiso-C17) + Diphosphate in the cytosol. anteisoheptadecanoyl-phosphatidate cytidylyltransferase (EC 2.7.7.41), encoded by g.241166.CDS.1559.
- CDP-1,2-dianteisoheptadecanoylglycerol (14-methyl-hexadecanoyl, anteiso-C17) + Glycerol 3-phosphate → CMP + proton + Phosphatidylglycerophosphate (14-methyl-hexadecanoyl, anteiso-C17) in the cytosol. anteisoheptadecanoyl-CDPdiacylglycerolsn-glycerol-3-phosphate 3-phosphatidyltransferase (EC 2.7.8.5), encoded by g.241166.CDS.24.
- Water + Phosphatidylglycerophosphate (14-methyl-hexadecanoyl, anteiso-C17) → Phosphatidylglycerol (14-methyl-hexadecanoyl, anteiso-C17) + hydrogenphosphate in the cytosol. anteisoheptadecanoyl-Phosphatidylglycerophosphate phosphohydrolase (EC 3.1.3.27), no gene assigned.
- CDP-1,2-dianteisoheptadecanoylglycerol (14-methyl-hexadecanoyl, anteiso-C17) + L-serine → CMP + proton + Phosphatidylserine (14-methyl-hexadecanoyl, anteiso-C17) in the cytosol. anteisoheptadecanoyl-CDPdiacylglycerol-serine O-phosphatidyltransferase (EC 2.7.8.8), no gene assigned.
- proton + Phosphatidylserine (14-methyl-hexadecanoyl, anteiso-C17) → Carbon dioxide + Phosphatidylethanolamine (14-methyl-hexadecanoyl, anteiso-C17) in the cytosol. anteisoheptadecanoyl-phosphatidylserine decarboxylase (EC 4.1.1.65), no gene assigned.
- Water + 1,2-dianteisoheptadecanoyl-sn-glycerol 3-phosphate (14-methyl-hexadecanoyl, anteiso-C17) → 1,2-Dianteisoheptadecanoyl-sn-glycerol + hydrogenphosphate in the cytosol. anteisoheptadecanoyl-phosphatidic acid phosphatase (EC 3.1.3.4), no gene assigned.
- 1,2-Dianteisoheptadecanoyl-sn-glycerol + UDPglucose ⇌ proton + Monoglucosyl-1,2 dianteisoheptadecanoylglycerol + UDP in the cytosol. anteisoheptadecanoyl-UDP-glucosyltransferase (monoglucosyl), encoded by g.241166.CDS.641.
- Monoglucosyl-1,2 dianteisoheptadecanoylglycerol + UDPglucose ⇌ Diglucosyl-1,2 dianteisoheptadecanoylglycerol + proton + UDP in the cytosol. anteisoheptadecanoyl-UDP-glucosyltransferase (diglucosyl), encoded by g.241166.CDS.641.
- 1,2-Dianteisoheptadecanoyl-sn-glycerol + ATP → ADP + proton + 1,2-dianteisoheptadecanoyl-sn-glycerol 3-phosphate (14-methyl-hexadecanoyl, anteiso-C17) in the cytosol. anteisoheptadecanoyl-Diacylglycerol kinase (EC 2.7.1.107), encoded by g.241166.CDS.1046.